Pinobanksin biosynthesis

Organism: Dioscorea rotundata
Source: Plant Reactome R-DRO-1119513; GO: flavonoid biosynthetic process (GO:0009813)

Inferred computationally, by protein orthology, from the curated rice pathway; names of forms and residue numbers follow that pathway's proteins.

Part of: Secondary metabolism

Steps:

Reaction 1: pinocembrin chalcone->(2S)-pinocembrin
Inputs: pinocembrin chalcone
Outputs: (2S)-pinocembrin
Compartment: cytosol
Enzyme or catalyst: LOC120268966, chalcone isomerase activity (EC 5.5.1.6)

Participating genes (1): LOC120268966